Nucleotides and nucleic acids in Wohlfahrtiimonas larvae kbl006
Subsystem of EMBL GEMs Wohlfahrtiimonas larvae kbl006, a genome-scale metabolic model of Wohlfahrtiimonas larvae kbl006. It holds 6 reactions and 2 genes.
The model file names no subsystems; reactions are grouped by the subsystem or pathway that their identifiers have in BiGG, VMH, KEGG or MetaCyc, so a group may be only a fragment of its pathway.

reaction | equation | compartment | EC | gene rule | PMID
3  nucleotidase  3  AMP | H2O + 3'-AMP => Adenosine + Phosphate | cytosol | 3.1.3.6 | WP_077924806.1 | -
3  nucleotidase  3  UMP | H2O + 3'-UMP => Phosphate + Uridine | cytosol | 3.1.3.6 | WP_077924806.1 | -
3  nucleotidase  3  cMP | H2O + 3'-cmp => Cytidine + Phosphate | cytosol | 3.1.3.6 | WP_077924806.1 | -
3  nucleotidase  guanosine 3  phosphate | H2O + 3'-GMP => Guanosine + Phosphate | cytosol | 3.1.3.6 | WP_077924806.1 | -
Deoxycytidine kinase | ATP + Deoxycytidine => ADP + DCMP + H+ | cytosol | 2.7.1.145, 2.7.1.213, 2.7.1.74 | - | -
Phosphoribosylaminoimidazole synthetase | ATP + 2-(Formamido)-N1-(5-phospho-D-ribosyl)acetamidine => ADP + 5-amino-1-(5-phospho-D-ribosyl)imidazole + H+ + Phosphate | cytosol | 6.3.3.1 | WP_077925343.1 | -